Threonine biosynthesis in Gloeocapsa PCC 7428

Genome GCF_000317555.1 (Cyanobacteriota); 3 of 3 orthologous groups present.

- ThrB, Homoserine kinase (COG0083; EC 2.7.1.39): GLO7428_RS08360 (WP_041918562.1, 314 aa)
- SrkA, Homoserine kinase (COG2334; EC 2.7.1.39): GLO7428_RS09115 (WP_015188275.1, 324 aa)
- ThrC, Threonine synthase (COG0498; EC 4.2.3.1): GLO7428_RS00660 (WP_196797511.1, 360 aa), GLO7428_RS00815 (WP_015186653.1, 432 aa)
